7,8-dihydroneopterin triphosphate biosynthesis in Epilithonimonas mollis

Class: Cofactor biosynthesis. Proteins placed by automatic annotation (unreviewed entries).

Sub-pathway: 7,8-dihydroneopterin triphosphate from GTP
Step 1 of 1: GTP cyclohydrolase I (EC 3.5.4.16). Genes: folE (SAMN05444371_0789, A0A1M6P0N0)
  GTP + H2O = 7,8-dihydroneopterin 3'-triphosphate + formate + H(+) [RHEA:17473]
